A KEGG organism pathway
Organism: Chelonus insularis (Eukaryotes > Animals > Insects > Hymenoptera)
Genes are placed on KEGG's reference pathway by orthology. The organism may not use every step.

Reaction sequence 1 (genes listed for only part of it)
1. Palmitoyl-CoA => trans-Hexadec-2-enoyl-CoA. Palmitoyl-CoA + FAD <=> trans-Hexadec-2-enoyl-CoA + FADH2 (R01279, EC 1.3.3.6, 1.3.8.7, 1.3.8.9). Catalysed by acyl-CoA oxidase: 118065880, 118066248, Acox3 (118071254); acyl-CoA dehydrogenase: Mcad (118071915); very long chain acyl-CoA dehydrogenase: Acadvl (118069543).
2. trans-Hexadec-2-enoyl-CoA <=> (S)-3-Hydroxyhexadecanoyl-CoA. (S)-3-Hydroxyhexadecanoyl-CoA <=> trans-Hexadec-2-enoyl-CoA + H2O (R04738, EC 4.2.1.17). Catalysed by enoyl-CoA hydratase: Echs1 (118075086); enoyl-CoA hydratase / long-chain 3-hydroxyacyl-CoA dehydrogenase: Mtpalpha (118072068).
3. (S)-3-Hydroxyhexadecanoyl-CoA <=> 3-Oxopalmitoyl-CoA. (S)-3-Hydroxyhexadecanoyl-CoA + NAD+ <=> 3-Oxopalmitoyl-CoA + NADH + H+ (R04737, EC 1.1.1.211). Catalysed by enoyl-CoA hydratase / long-chain 3-hydroxyacyl-CoA dehydrogenase: Mtpalpha.
4. 3-Oxopalmitoyl-CoA <=> Tetradecanoyl-CoA + Acetyl-CoA. Tetradecanoyl-CoA + Acetyl-CoA <=> CoA + 3-Oxopalmitoyl-CoA (R03991, EC 2.3.1.16). Catalysed by acetyl-CoA acyltransferase 2: yip2 (118071519); acetyl-CoA acyltransferase: Mtpbeta (118074195).
5. Tetradecanoyl-CoA => trans-Tetradec-2-enoyl-CoA. Tetradecanoyl-CoA + FAD <=> trans-Tetradec-2-enoyl-CoA + FADH2 (R03990, EC 1.3.3.6, 1.3.8.7, 1.3.8.9). Catalysed by acyl-CoA oxidase: 118065880, 118066248, Acox3; acyl-CoA dehydrogenase: Mcad; very long chain acyl-CoA dehydrogenase: Acadvl.
6. trans-Tetradec-2-enoyl-CoA <=> (S)-3-Hydroxytetradecanoyl-CoA. (S)-3-Hydroxytetradecanoyl-CoA <=> trans-Tetradec-2-enoyl-CoA + H2O (R04740, EC 4.2.1.17). Catalysed by enoyl-CoA hydratase: Echs1; enoyl-CoA hydratase / long-chain 3-hydroxyacyl-CoA dehydrogenase: Mtpalpha.
7. (S)-3-Hydroxytetradecanoyl-CoA <=> 3-Oxotetradecanoyl-CoA. (S)-3-Hydroxytetradecanoyl-CoA + NAD+ <=> 3-Oxotetradecanoyl-CoA + NADH (R04739, EC 1.1.1.211). Catalysed by enoyl-CoA hydratase / long-chain 3-hydroxyacyl-CoA dehydrogenase: Mtpalpha.
8. 3-Oxotetradecanoyl-CoA <=> Lauroyl-CoA + Acetyl-CoA. Lauroyl-CoA + Acetyl-CoA <=> CoA + 3-Oxotetradecanoyl-CoA (R03858, EC 2.3.1.16). Catalysed by acetyl-CoA acyltransferase 2: yip2; acetyl-CoA acyltransferase: Mtpbeta.
9. Lauroyl-CoA => 2-trans-Dodecenoyl-CoA. Lauroyl-CoA + FAD <=> 2-trans-Dodecenoyl-CoA + FADH2 (R03857, EC 1.3.3.6, 1.3.8.7). Catalysed by acyl-CoA oxidase: 118065880, 118066248, Acox3; acyl-CoA dehydrogenase: Mcad.
10. 2-trans-Dodecenoyl-CoA <=> (S)-3-Hydroxydodecanoyl-CoA. (S)-3-Hydroxydodecanoyl-CoA <=> 2-trans-Dodecenoyl-CoA + H2O (R04170, EC 4.2.1.17). Catalysed by enoyl-CoA hydratase: Echs1; enoyl-CoA hydratase / long-chain 3-hydroxyacyl-CoA dehydrogenase: Mtpalpha.
11. (S)-3-Hydroxydodecanoyl-CoA <=> 3-Oxododecanoyl-CoA. (S)-3-Hydroxydodecanoyl-CoA + NAD+ <=> 3-Oxododecanoyl-CoA + NADH + H+ (R04741, EC 1.1.1.211). Catalysed by enoyl-CoA hydratase / long-chain 3-hydroxyacyl-CoA dehydrogenase: Mtpalpha.
12. 3-Oxododecanoyl-CoA <=> Decanoyl-CoA + Acetyl-CoA. Decanoyl-CoA + Acetyl-CoA <=> CoA + 3-Oxododecanoyl-CoA (R04742, EC 2.3.1.16). Catalysed by acetyl-CoA acyltransferase 2: yip2; acetyl-CoA acyltransferase: Mtpbeta.
13. Decanoyl-CoA => trans-Dec-2-enoyl-CoA. Decanoyl-CoA + FAD <=> trans-Dec-2-enoyl-CoA + FADH2 (R04754, EC 1.3.3.6, 1.3.8.7). Catalysed by acyl-CoA oxidase: 118065880, 118066248, Acox3; acyl-CoA dehydrogenase: Mcad.
14. trans-Dec-2-enoyl-CoA <=> (S)-Hydroxydecanoyl-CoA. (S)-Hydroxydecanoyl-CoA <=> trans-Dec-2-enoyl-CoA + H2O (R04744, EC 4.2.1.17). Catalysed by enoyl-CoA hydratase: Echs1; enoyl-CoA hydratase / long-chain 3-hydroxyacyl-CoA dehydrogenase: Mtpalpha.
15. (S)-Hydroxydecanoyl-CoA <=> 3-Oxodecanoyl-CoA. (S)-Hydroxydecanoyl-CoA + NAD+ <=> 3-Oxodecanoyl-CoA + NADH + H+ (R04743, EC 1.1.1.211). Catalysed by enoyl-CoA hydratase / long-chain 3-hydroxyacyl-CoA dehydrogenase: Mtpalpha.
16. 3-Oxodecanoyl-CoA <=> Octanoyl-CoA + Acetyl-CoA. Octanoyl-CoA + Acetyl-CoA <=> CoA + 3-Oxodecanoyl-CoA (R03778, EC 2.3.1.16). Catalysed by acetyl-CoA acyltransferase 2: yip2; acetyl-CoA acyltransferase: Mtpbeta.
17. Octanoyl-CoA => trans-Oct-2-enoyl-CoA. Octanoyl-CoA + FAD <=> trans-Oct-2-enoyl-CoA + FADH2 (R03777, EC 1.3.3.6, 1.3.8.7). Catalysed by acyl-CoA oxidase: 118065880, 118066248, Acox3; acyl-CoA dehydrogenase: Mcad.
18. trans-Oct-2-enoyl-CoA <=> (S)-3-Hydroxyoctanoyl-CoA. (S)-3-Hydroxyoctanoyl-CoA <=> trans-Oct-2-enoyl-CoA + H2O (R04746, EC 4.2.1.17). Catalysed by enoyl-CoA hydratase: Echs1; enoyl-CoA hydratase / long-chain 3-hydroxyacyl-CoA dehydrogenase: Mtpalpha.
19. (S)-3-Hydroxyoctanoyl-CoA <=> 3-Oxooctanoyl-CoA. (S)-3-Hydroxyoctanoyl-CoA + NAD+ <=> 3-Oxooctanoyl-CoA + NADH + H+ (R04745, EC 1.1.1.211). Catalysed by enoyl-CoA hydratase / long-chain 3-hydroxyacyl-CoA dehydrogenase: Mtpalpha.
20. 3-Oxooctanoyl-CoA <=> Hexanoyl-CoA + Acetyl-CoA. Hexanoyl-CoA + Acetyl-CoA <=> CoA + 3-Oxooctanoyl-CoA (R04747, EC 2.3.1.16). Catalysed by acetyl-CoA acyltransferase 2: yip2; acetyl-CoA acyltransferase: Mtpbeta.
21. Hexanoyl-CoA => trans-Hex-2-enoyl-CoA. Hexanoyl-CoA + FAD <=> trans-Hex-2-enoyl-CoA + FADH2 (R04751, EC 1.3.3.6, 1.3.8.1, 1.3.8.5, 1.3.8.7). Catalysed by acyl-CoA oxidase: 118065880, 118066248, Acox3; butyryl-CoA dehydrogenase: Arc42 (118075088); acyl-CoA dehydrogenase: Mcad; short-chain 2-methylacyl-CoA dehydrogenase: 118067727.
22. trans-Hex-2-enoyl-CoA <=> (S)-Hydroxyhexanoyl-CoA. (S)-Hydroxyhexanoyl-CoA <=> trans-Hex-2-enoyl-CoA + H2O (R04749, EC 4.2.1.17). Catalysed by enoyl-CoA hydratase: Echs1; enoyl-CoA hydratase / long-chain 3-hydroxyacyl-CoA dehydrogenase: Mtpalpha.
23. (S)-Hydroxyhexanoyl-CoA <=> 3-Oxohexanoyl-CoA. (S)-Hydroxyhexanoyl-CoA + NAD+ <=> 3-Oxohexanoyl-CoA + NADH + H+ (R04748, EC 1.1.1.211). Catalysed by enoyl-CoA hydratase / long-chain 3-hydroxyacyl-CoA dehydrogenase: Mtpalpha.
24. 3-Oxohexanoyl-CoA <=> Butanoyl-CoA + Acetyl-CoA. Acetyl-CoA + Butanoyl-CoA <=> CoA + 3-Oxohexanoyl-CoA (R01177, EC 2.3.1.16, 2.3.1.9). Catalysed by acetyl-CoA C-acetyltransferase: Acat2 (118065069), Acat1 (118070265); acetyl-CoA acyltransferase 2: yip2; acetyl-CoA acyltransferase: Mtpbeta.
25. Butanoyl-CoA => Crotonoyl-CoA. Butanoyl-CoA + FAD <=> FADH2 + Crotonoyl-CoA (R01175, EC 1.3.3.6, 1.3.8.1, 1.3.8.7). Catalysed by acyl-CoA oxidase: 118065880, 118066248, Acox3; butyryl-CoA dehydrogenase: Arc42; acyl-CoA dehydrogenase: Mcad; short-chain 2-methylacyl-CoA dehydrogenase: 118067727.
26. Crotonoyl-CoA <=> (S)-3-Hydroxybutanoyl-CoA. (S)-3-Hydroxybutanoyl-CoA <=> Crotonoyl-CoA + H2O (R03026, EC 4.2.1.17). Catalysed by enoyl-CoA hydratase: Echs1; enoyl-CoA hydratase / long-chain 3-hydroxyacyl-CoA dehydrogenase: Mtpalpha.
27. (S)-3-Hydroxybutanoyl-CoA <=> Acetoacetyl-CoA. Reaction R01975. No gene is listed for this step.
28. Acetoacetyl-CoA <=> Acetyl-CoA. 2 Acetyl-CoA <=> CoA + Acetoacetyl-CoA (R00238, EC 2.3.1.16, 2.3.1.9). Catalysed by acetyl-CoA C-acetyltransferase: Acat2, Acat1; acetyl-CoA acyltransferase 2: yip2; acetyl-CoA acyltransferase: Mtpbeta.

Further reactions
* Hexadecanoic acid <=> Palmitoyl-CoA. ATP + Hexadecanoic acid + CoA <=> AMP + Palmitoyl-CoA + Diphosphate (R01280, EC 6.2.1.3). Catalysed by long-chain-fatty-acid---CoA ligase: Acsl (118069938), 118071649; long-chain-fatty-acid---CoA ligase: bgm (118067667).
* L-Palmitoylcarnitine => Palmitoyl-CoA. Palmitoyl-CoA + L-Carnitine <=> CoA + L-Palmitoylcarnitine (R01923, EC 2.3.1.21). Catalysed by carnitine O-palmitoyltransferase 1, liver isoform: whd (118068739); carnitine O-palmitoyltransferase 2: CPT2 (118070317).
* Glutaryl-CoA => Crotonoyl-CoA. Glutaryl-CoA + FAD <=> FADH2 + Crotonoyl-CoA + CO2 (R02487, EC 1.3.8.6). Catalysed by glutaryl-CoA dehydrogenase: 118069612.
* cis,cis-3,6-Dodecadienoyl-CoA <=> trans,cis-Lauro-2,6-dienoyl-CoA (R04756, EC 5.3.3.8). Catalysed by Delta3-Delta2-enoyl-CoA isomerase: 118067221.
* Primary alcohol <=> Aldehyde. Primary alcohol + NAD+ <=> Aldehyde + NADH + H+ (R00623, EC 1.1.1.1). Catalysed by S-(hydroxymethyl)glutathione dehydrogenase / alcohol dehydrogenase: Fdh (118066499).
* Aldehyde <=> Fatty acid. Aldehyde + NAD+ + H2O <=> Fatty acid + NADH + H+ (R00631, EC 1.2.1.3). Catalysed by aldehyde dehydrogenase (NAD+): Aldh (118069700), 118070821, 118070822; aldehyde dehydrogenase family 7 member A1: Aldh7A1 (118070785).

Name of this pathway: Fatty acid degradation - Chelonus insularis
KEGG pathway cins00071
Class: Metabolism > Lipid metabolism

Modules complete in this genome
* beta-Oxidation, acyl-CoA synthesis (M00086)
* beta-Oxidation (M00087)
